A KEGG organism pathway
Organism: Xanthomonas vesicatoria (Prokaryotes > Bacteria > other Gammaproteobacteria > Xanthomonas)
The steps and any description are KEGG's general ones. This genome's genes are matched to them by orthology.

Reactions:
  L-Tyrosine => L-Tyrosyl-tRNA(Tyr). ATP + L-Tyrosine + tRNA(Tyr) <=> AMP + Diphosphate + L-Tyrosyl-tRNA(Tyr) (R02918, EC 6.1.1.1). Catalysed by tyrosyl-tRNA synthetase: BJD12_10330.
  L-Alanine => L-Alanyl-tRNA. ATP + L-Alanine + tRNA(Ala) <=> AMP + Diphosphate + L-Alanyl-tRNA (R03038, EC 6.1.1.7). Catalysed by alanyl-tRNA synthetase: BJD12_22160.
  L-Arginine => L-Arginyl-tRNA(Arg). ATP + L-Arginine + tRNA(Arg) <=> AMP + Diphosphate + L-Arginyl-tRNA(Arg) (R03646, EC 6.1.1.19). Catalysed by arginyl-tRNA synthetase: BJD12_10435.
  L-Asparagine => L-Asparaginyl-tRNA(Asn). ATP + L-Asparagine + tRNA(Asn) <=> AMP + Diphosphate + L-Asparaginyl-tRNA(Asn) (R03648, EC 6.1.1.22). Catalysed by asparaginyl-tRNA synthetase: BJD12_21410.
  L-Asparaginyl-tRNA(Asn) => L-Aspartyl-tRNA(Asn). L-Asparaginyl-tRNA(Asn) + L-Glutamate + Orthophosphate + ADP <=> L-Aspartyl-tRNA(Asn) + L-Glutamine + ATP + H2O (R04212, EC 6.3.5.6). Catalysed by aspartyl-tRNA(Asn)/glutamyl-tRNA(Gln) amidotransferase subunit A: BJD12_14155.
  L-Cysteine => L-Cysteinyl-tRNA(Cys). ATP + L-Cysteine + tRNA(Cys) <=> AMP + Diphosphate + L-Cysteinyl-tRNA(Cys) (R03650, EC 6.1.1.16). Catalysed by cysteinyl-tRNA synthetase: BJD12_02835.
  L-Glutamine => Glutaminyl-tRNA. ATP + L-Glutamine + tRNA(Gln) <=> AMP + Diphosphate + Glutaminyl-tRNA (R03652, EC 6.1.1.18). Catalysed by glutaminyl-tRNA synthetase: BJD12_17385.
  Glutaminyl-tRNA => L-Glutamyl-tRNA(Gln). Glutaminyl-tRNA + L-Glutamate + Orthophosphate + ADP <=> L-Glutamyl-tRNA(Gln) + L-Glutamine + ATP + H2O (R03905, EC 6.3.5.7). Catalysed by aspartyl-tRNA(Asn)/glutamyl-tRNA(Gln) amidotransferase subunit A: BJD12_14155.
  Glycine => Glycyl-tRNA(Gly). ATP + Glycine + tRNA(Gly) <=> AMP + Diphosphate + Glycyl-tRNA(Gly) (R03654, EC 6.1.1.14). Catalysed by glycyl-tRNA synthetase alpha chain: BJD12_11745; glycyl-tRNA synthetase beta chain: BJD12_11740.
  L-Histidine => L-Histidyl-tRNA(His). ATP + L-Histidine + tRNA(His) <=> AMP + Diphosphate + L-Histidyl-tRNA(His) (R03655, EC 6.1.1.21). Catalysed by histidyl-tRNA synthetase: BJD12_00555.
  L-Isoleucine => L-Isoleucyl-tRNA(Ile). ATP + L-Isoleucine + tRNA(Ile) <=> AMP + Diphosphate + L-Isoleucyl-tRNA(Ile) (R03656, EC 6.1.1.5). Catalysed by isoleucyl-tRNA synthetase: BJD12_19575.
  L-Leucine => L-Leucyl-tRNA. ATP + L-Leucine + tRNA(Leu) <=> AMP + Diphosphate + L-Leucyl-tRNA (R03657, EC 6.1.1.4). Catalysed by leucyl-tRNA synthetase: BJD12_04835.
  L-Lysine => L-Lysyl-tRNA. ATP + L-Lysine + tRNA(Lys) <=> AMP + Diphosphate + L-Lysyl-tRNA (R03658, EC 6.1.1.6). Catalysed by lysyl-tRNA synthetase, class II: BJD12_00790.
  L-Methionine => L-Methionyl-tRNA. ATP + L-Methionine + tRNA(Met) <=> AMP + Diphosphate + L-Methionyl-tRNA (R03659, EC 6.1.1.10). Catalysed by methionyl-tRNA synthetase: BJD12_20345.
  L-Methionyl-tRNA + 10-Formyltetrahydrofolate <=> Tetrahydrofolate + N-Formylmethionyl-tRNA (R03940, EC 2.1.2.9). Catalysed by methionyl-tRNA formyltransferase: BJD12_09865.
  L-Phenylalanine => L-Phenylalanyl-tRNA(Phe). ATP + L-Phenylalanine + tRNA(Phe) <=> AMP + Diphosphate + L-Phenylalanyl-tRNA(Phe) (R03660, EC 6.1.1.20). Catalysed by phenylalanyl-tRNA synthetase alpha chain: BJD12_03980; phenylalanyl-tRNA synthetase beta chain: BJD12_03975.
  L-Proline => L-Prolyl-tRNA(Pro). ATP + L-Proline + tRNA(Pro) <=> AMP + Diphosphate + L-Prolyl-tRNA(Pro) (R03661, EC 6.1.1.15). Catalysed by prolyl-tRNA synthetase: BJD12_08725.
  L-Serine => L-Seryl-tRNA(Ser). ATP + L-Serine + tRNA(Ser) <=> AMP + Diphosphate + L-Seryl-tRNA(Ser) (R03662, EC 6.1.1.11). Catalysed by seryl-tRNA synthetase: BJD12_21605.
  L-Threonine => L-Threonyl-tRNA(Thr). ATP + L-Threonine + tRNA(Thr) <=> AMP + Diphosphate + L-Threonyl-tRNA(Thr) (R03663, EC 6.1.1.3). Catalysed by threonyl-tRNA synthetase: BJD12_04000.
  L-Tryptophan => L-Tryptophanyl-tRNA(Trp). ATP + L-Tryptophan + tRNA(Trp) <=> AMP + Diphosphate + L-Tryptophanyl-tRNA(Trp) (R03664, EC 6.1.1.2). Catalysed by tryptophanyl-tRNA synthetase: BJD12_10745.
  L-Valine => L-Valyl-tRNA(Val). ATP + L-Valine + tRNA(Val) <=> AMP + Diphosphate + L-Valyl-tRNA(Val) (R03665, EC 6.1.1.9). Catalysed by valyl-tRNA synthetase: BJD12_16430.
  L-Aspartate => L-Aspartyl-tRNA(Asp). tRNA(Asp) + L-Aspartate + ATP <=> L-Aspartyl-tRNA(Asp) + Diphosphate + AMP (R05577, EC 6.1.1.12). Catalysed by aspartyl-tRNA synthetase: BJD12_06590.
  L-Glutamate => L-Glutamyl-tRNA(Glu). tRNA(Glu) + L-Glutamate + ATP <=> L-Glutamyl-tRNA(Glu) + Diphosphate + AMP (R05578, EC 6.1.1.17). Catalysed by glutamyl-tRNA synthetase: BJD12_05160.
  L-Serine => L-Seryl-tRNA(Sec). ATP + L-Serine + tRNA(Sec) <=> AMP + Diphosphate + L-Seryl-tRNA(Sec) (R08218, EC 6.1.1.11). Catalysed by seryl-tRNA synthetase: BJD12_21605.

Other genes on the map:
  BJD12_02280: tRNA-Ala [K14218]
  BJD12_02290: tRNA-Ala [K14218]
  BJD12_03140: tRNA-Ala [K14218]
  BJD12_10320: tRNA-Ala [K14218]
  BJD12_12070: tRNA-Ala [K14218]
  BJD12_00400: tRNA-Arg [K14219]
  BJD12_14690: tRNA-Arg [K14219]
  BJD12_18200: tRNA-Arg [K14219]
  BJD12_22195: tRNA-Arg [K14219]
  BJD12_22200: tRNA-Arg [K14219]
  BJD12_04160: tRNA-Asn [K14220]
  BJD12_18545: tRNA-Asp [K14221]
  BJD12_18550: tRNA-Asp [K14221]
  BJD12_02100: tRNA-Cys [K14222]
  BJD12_15095: tRNA-Gln [K14223]
  BJD12_17655: tRNA-Gln [K14223]
  BJD12_02285: tRNA-Glu [K14224]
  BJD12_02295: tRNA-Glu [K14224]
  BJD12_22365: tRNA-Glu [K14224]
  BJD12_02095: tRNA-Gly [K14225]
  BJD12_02105: tRNA-Gly [K14225]
  BJD12_07175: tRNA-Gly [K14225]
  BJD12_17725: tRNA-Gly [K14225]
  BJD12_18490: tRNA-His [K14226]
  BJD12_01935: tRNA-Ile [K14227]
  BJD12_10315: tRNA-Ile [K14227]
  BJD12_12065: tRNA-Ile [K14227]
  BJD12_23185: tRNA-Ile [K14227]
  BJD12_02090: tRNA-Leu [K14228]
  BJD12_02305: tRNA-Leu [K14228]
  BJD12_04370: tRNA-Leu [K14228]
  BJD12_18510: tRNA-Leu [K14228]
  BJD12_20660: tRNA-Leu [K14228]
  BJD12_21160: tRNA-Leu [K14228]
  BJD12_06500: tRNA-Lys [K14229]
  BJD12_18495: tRNA-Lys [K14229]
  BJD12_04295: tRNA-Met [K14230]
  BJD12_09795: tRNA-Met [K14230]
  BJD12_15100: tRNA-Met [K14230]
  BJD12_03825: tRNA-Phe [K14231]
  BJD12_02750: tRNA-Pro [K14232]
  BJD12_03960: tRNA-Pro [K14232]
  BJD12_18195: tRNA-Pro [K14232]
  BJD12_18590: tRNA-Ser [K14233]
  BJD12_18780: tRNA-Ser [K14233]
  BJD12_21620: tRNA-Ser [K14233]
  BJD12_22170: tRNA-Ser [K14233]
  BJD12_10795: tRNA-Thr [K14234]
  BJD12_17730: tRNA-Thr [K14234]
  BJD12_19590: tRNA-Thr [K14234]
  BJD12_17740: tRNA-Trp [K14235]
  BJD12_17720: tRNA-Tyr [K14236]
  BJD12_04145: tRNA-Val [K14237]
  BJD12_18540: tRNA-Val [K14237]
  BJD12_18900: tRNA-Val [K14237]

The pathway described above: Aminoacyl-tRNA biosynthesis - Xanthomonas vesicatoria
KEGG pathway xve00970
Class: Genetic Information Processing > Translation
